Organism: Iodobacter fluviatilis. Proteins placed by automatic annotation (unreviewed entries).

Sub-pathway: malonyl-CoA from acetyl-CoA
Step 1 of 1: biotin carboxylase (EC 6.3.4.14). Genes: accC (C1H71_12620, A0A7G3GAU7)
  N(6)-biotinyl-L-lysyl-[protein] + hydrogencarbonate + ATP = N(6)-carboxybiotinyl-L-lysyl-[protein] + ADP + phosphate + H(+) [RHEA:13501]
Step 1 of 1: acetyl-CoA carboxytransferase (EC 2.1.3.15). Genes: accA (C1H71_01120, A0A7G3G4X9), accD (C1H71_19015, A0A7G3GDL8)
  N(6)-carboxybiotinyl-L-lysyl-[protein] + acetyl-CoA = N(6)-biotinyl-L-lysyl-[protein] + malonyl-CoA [RHEA:54728]

Pathway: malonyl-CoA biosynthesis (lipid metabolism) in Iodobacter fluviatilis.
